Pyruvate oxidation in Aestuariispira ectoiniformans SWCN16

Genome GCF_025136295.1 (Alphaproteobacteria); 7 of 10 orthologous groups present.

- AcoB, Pyruvate/2-oxoglutarate/acetoin dehydrogenase complex, dehydrogenase (E1) component, beta subunit (COG0022; EC 1.2.4.1): IF205_RS12960 (WP_259779783.1, 455 aa)
- AceF, Pyruvate/2-oxoglutarate dehydrogenase complex, dihydrolipoamide acyltransferase (E2) component (COG0508; EC 2.3.1.12): IF205_RS03550 (WP_259781918.1, 419 aa), IF205_RS12960 (WP_259779783.1, 455 aa), IF205_RS12965 (WP_259779784.1, 432 aa)
- PorA, Pyruvate:ferredoxin oxidoreductase or related 2-oxoacid:ferredoxin oxidoreductase, alpha subunit (COG0674; EC 1.2.7.1): IF205_RS20575 (WP_259781230.1, 625 aa)
- PorB, Pyruvate:ferredoxin oxidoreductase or related 2-oxoacid:ferredoxin oxidoreductase, beta subunit (COG1013; EC 1.2.7.1): IF205_RS20580 (WP_259781231.1, 340 aa)
- PorG, Pyruvate:ferredoxin oxidoreductase or related 2-oxoacid:ferredoxin oxidoreductase, gamma subunit (COG1014; EC 1.2.7.1): IF205_RS10760 (WP_259779370.1, 519 aa), IF205_RS17060 (WP_259780558.1, 1174 aa), IF205_RS20575 (WP_259781230.1, 625 aa)
- AcoA, TPP-dependent pyruvate or acetoin dehydrogenase subunit alpha (COG1071; EC 1.2.4.1): IF205_RS12955 (WP_259779782.1, 344 aa)
- AceE, Pyruvate dehydrogenase complex, dehydrogenase (E1) component (COG2609; EC 1.2.4.1): IF205_RS12080 (WP_259779620.1, 799 aa)
Not found in this genome: PorD (COG1144), PflD (COG1882), PDC1 (COG3961)
